# Vesicle trafficking > post-Golgi trafficking > vesicle tethering > GARP/EARP complexes > GARP-specific component VPS54

Organism: Vaccinium macrocarpon
Source: MapMan bin assignment (PLAZA 5.0)

Genes assigned to this bin (5):
vmacro03482, vmacro16031, vmacro19556, vmacro19693, vmacro19694

Identifier: 22.3.4.8.4
Parent bin: Vesicle trafficking > post-Golgi trafficking > vesicle tethering > GARP/EARP complexes
